A KEGG organism pathway
Organism: Raphanus sativus (radish) (Eukaryotes > Plants > Eudicots > Mustard family)
Derived from the reference map by orthology, which does not show that the pathway is active here.

[Reaction sequence 1]
1) Ethanolamine => Ethanolamine phosphate. ATP + Ethanolamine <=> ADP + Ethanolamine phosphate (R01468, EC 2.7.1.82). Catalysed by ethanolamine kinase: 108807157; choline/ethanolamine kinase: 108823450, 108833209, 108817417, 108823342.
2) Ethanolamine phosphate => CDP-ethanolamine. CTP + Ethanolamine phosphate <=> Diphosphate + CDP-ethanolamine (R02038, EC 2.7.7.14). Catalysed by ethanolamine-phosphate cytidylyltransferase: 108843918, 108855456, 108811638, 130504592.
3) CDP-ethanolamine => Phosphatidylethanolamine. CDP-ethanolamine + 1,2-Diacyl-sn-glycerol <=> CMP + Phosphatidylethanolamine (R02057, EC 2.7.8.1). Catalysed by ethanolaminephosphotransferase: 108805934, 108807389, 108829227, 108809282.

[Reaction sequence 2 (genes listed for only part of it)]
1) Choline => Choline phosphate. ATP + Choline <=> ADP + Choline phosphate (R01021, EC 2.7.1.32). Catalysed by choline/ethanolamine kinase: 108823450, 108833209, 108817417, 108823342.
2) Choline phosphate => CDP-choline. CTP + Choline phosphate <=> Diphosphate + CDP-choline (R01890, EC 2.7.7.15). Catalysed by choline-phosphate cytidylyltransferase: 108816582, 108838356, 108846791, 108857042, 108840296, 108806050.
3) CDP-choline => Phosphatidylcholine. Reaction R01321. No gene is listed for this step.

[Reaction sequence 3 (genes listed for only part of it)]
1) Phosphatidate => CDP-diacylglycerol. CTP + Phosphatidate <=> Diphosphate + CDP-diacylglycerol (R01799, EC 2.7.7.41). Catalysed by phosphatidate cytidylyltransferase: 108847740, 108843241, 108857264, 108819971, 108823369, 130505630, 130508071, 130508985.
2) CDP-diacylglycerol => Phosphatidylserine. Reaction R01800. No gene is listed for this step.
3) Phosphatidylserine => Phosphatidylethanolamine. Phosphatidylserine <=> Phosphatidylethanolamine + CO2 (R02055, EC 4.1.1.65). Catalysed by phosphatidylserine decarboxylase: 108842187, 108818165, 108828376, 130508047.

[Further reactions]
Phosphatidyl-N-methylethanolamine => Phosphatidyl-N-dimethylethanolamine. S-Adenosyl-L-methionine + Phosphatidyl-N-methylethanolamine <=> S-Adenosyl-L-homocysteine + Phosphatidyl-N-dimethylethanolamine (R03424, EC 2.1.1.71). Catalysed by phosphatidyl-N-methylethanolamine N-methyltransferase: 108843528.
Phosphatidyl-N-dimethylethanolamine => Phosphatidylcholine. S-Adenosyl-L-methionine + Phosphatidyl-N-dimethylethanolamine <=> S-Adenosyl-L-homocysteine + Phosphatidylcholine (R01320, EC 2.1.1.71). Catalysed by phosphatidyl-N-methylethanolamine N-methyltransferase: 108843528.
Phosphatidylcholine => Phosphatidate. Phosphatidylcholine + H2O <=> Phosphatidate + Choline (R01310, EC 3.1.4.4). Catalysed by phospholipase D1/2: 108844964, 108805689, 108821201, 108829835, 108811918, 108833828, 108844140, 108852996, 108838802, 108843401, 108839517, 108859208, 108811994, 108848616, 108821853, 108846196, 108846210, 108806866, 108854608, 108861740, 108813454, 108863012, 108836550, 130498951; phospholipase D3/4: 108851737.
Phosphatidate => 1,2-Diacyl-sn-glycerol. Phosphatidate + H2O <=> 1,2-Diacyl-sn-glycerol + Orthophosphate (R02239, EC 3.1.3.4). Catalysed by phosphatidate phosphatase LPIN: 108861783, 108825362, 108813819, 108855576, 130497027; diacylglycerol diphosphate phosphatase / phosphatidate phosphatase: 108862849, 108856591, 108860564, 108807165, 108823335, 108813655, 130495116.
1,2-Diacyl-sn-glycerol => Phosphatidate. ATP + 1,2-Diacyl-sn-glycerol <=> ADP + Phosphatidate (R02240, EC 2.7.1.107). Catalysed by diacylglycerol kinase (ATP): 108813248, 108825851, 108818345, 108813052, 108846693, 108823787, 108844368, 108852221, 108842091, 108856264, 108811622, 130505009, 130509610.
Phosphatidylcholine => Choline phosphate + 1,2-Diacyl-sn-glycerol. Phosphatidylcholine + H2O <=> 1,2-Diacyl-sn-glycerol + Choline phosphate (R01312, EC 3.1.4.3). Catalysed by phospholipase C: 108812142, 108863325, 108843000, 108849719, 108858009, 108805872, 130505897.
Phosphatidylcholine => 1-Acyl-sn-glycero-3-phosphocholine. Phosphatidylcholine + H2O <=> 1-Acyl-sn-glycero-3-phosphocholine + Fatty acid (R01315, EC 3.1.1.4). Catalysed by secretory phospholipase A2: 108857371; TAG lipase / steryl ester hydrolase / phospholipase A2 / LPA acyltransferase: 108818875, 108817991, 108817315, 108847525, 130506892.
1-Acyl-sn-glycero-3-phosphocholine => Phosphatidylcholine. Acyl-CoA + 1-Acyl-sn-glycero-3-phosphocholine <=> CoA + Phosphatidylcholine (R01318, EC 2.3.1.23). Catalysed by lysophosphatidylcholine acyltransferase / lyso-PAF acetyltransferase: 108846998, 108828567, 108844541, 108817452, 108855410, 130503464; lysophospholipid acyltransferase: 108823434, 108851726, 130510572.
Phosphatidylcholine => 2-Acyl-sn-glycero-3-phosphocholine. Phosphatidylcholine + H2O <=> 2-Acyl-sn-glycero-3-phosphocholine + Fatty acid (R01316, EC 3.1.1.32). Catalysed by phospholipase A1: 108834649; phospholipase A1: 108815772, 108861908, 130501031.
sn-Glycero-3-phosphocholine => sn-Glycerol 3-phosphate + Choline. sn-Glycero-3-phosphocholine + H2O <=> Choline + sn-Glycerol 3-phosphate (R01030, EC 3.1.4.46). Catalysed by glycerophosphoryl diester phosphodiesterase: 108814481, 108814244, 108814245, 108809885, 108816311, 130497588; glycerophosphodiester phosphodiesterase: 108816246, 108827925, 108849352, 108811345.
sn-Glycerol 3-phosphate <=> Glycerone phosphate. sn-Glycerol 3-phosphate + NAD+ <=> Glycerone phosphate + NADH + H+ (R00842, EC 1.1.1.8). Catalysed by glycerol-3-phosphate dehydrogenase (NAD+): 108812863, 108855239, 108861658, 108814810, 108853062, 108844623.
1-Acyl-sn-glycerol 3-phosphate => Phosphatidate. Phosphatidate + CoA <=> 1-Acyl-sn-glycerol 3-phosphate + Acyl-CoA (R02241, EC 2.3.1.51). Catalysed by 1-acyl-sn-glycerol-3-phosphate acyltransferase: 108851548; lysocardiolipin and lysophospholipid acyltransferase: 108814798, 108818006, 108833169, 108861697; lysophospholipid acyltransferase: 108823434, 108851726, 130510572; lysophosphatidic acid acyltransferase / lysophosphatidylinositol acyltransferase: 108822287, 108830877, 108833211, 108805428, 108818201, 108820383, 108856286; TAG lipase / steryl ester hydrolase / phospholipase A2 / LPA acyltransferase: 108818875, 108817991, 108817315, 108847525, 130506892.
sn-Glycerol 3-phosphate <=> Glycerone phosphate. sn-Glycerol 3-phosphate + FAD <=> Glycerone phosphate + FADH2 (R00848, EC 1.1.5.3). Catalysed by glycerol-3-phosphate dehydrogenase: 108861966, 108826665.
sn-Glycerol 3-phosphate => 1-Acyl-sn-glycerol 3-phosphate. sn-Glycerol 3-phosphate + Acyl-CoA <=> 1-Acyl-sn-glycerol 3-phosphate + CoA (R00851, EC 2.3.1.15). Catalysed by glycerol-3-phosphate O-acyltransferase: 108819061, 108839737, 108830192; glycerol-3-phosphate O-acyltransferase 3/4: 108842765, 108814993; glycerol-3-phosphate acyltransferase: 108833189, 108844483, 108843905, 108862663, 108808920, 108827928, 108816069, 108858004, 108834683, 108825996, 108859236, 108848819, 108845934, 130496643, 130509480, 130509639.
CDP-glycerol => sn-Glycerol 3-phosphate. CDP-glycerol + H2O <=> CMP + sn-Glycerol 3-phosphate (R00855, EC 3.6.1.16). Catalysed by manganese-dependent ADP-ribose/CDP-alcohol diphosphatase: 108839677.
Acyl-CoA + sn-Glycerol 3-phosphate => 2-Acyl-sn-glycerol 3-phosphate. sn-Glycerol 3-phosphate + Acyl-CoA <=> 2-Acyl-sn-glycerol 3-phosphate + CoA (R06872, EC 2.3.1.198). Catalysed by glycerol-3-phosphate acyltransferase: 108833189, 108844483, 108843905, 108862663, 108808920, 108827928, 108816069, 108858004, 108834683, 108825996, 108859236, 108848819, 108845934, 130496643, 130509480, 130509639.
Phosphatidylserine => 2-Acyl-sn-glycero-3-phosphoserine. Phosphatidylserine + H2O <=> 2-Acyl-sn-glycero-3-phosphoserine + Fatty acid (R04034, EC 3.1.1.32). Catalysed by phospholipase A1: 108834649; phospholipase A1: 108815772, 108861908, 130501031.
2-Acyl-sn-glycero-3-phosphocholine => sn-Glycero-3-phosphocholine. 2-Acyl-sn-glycero-3-phosphocholine + H2O <=> sn-Glycero-3-phosphocholine + Fatty acid (R02747, EC 3.1.1.5). Catalysed by lysophospholipase II: 108809457, 108829538, 108857424, 108846919, 108805426, 130501909, 130507490, 130507588, 130509850, 108861376, 130512906.
Phosphatidylethanolamine => Phosphatidate. Phosphatidylethanolamine + H2O <=> Ethanolamine + Phosphatidate (R02051, EC 3.1.4.4). Catalysed by phospholipase D1/2: 108844964, 108805689, 108821201, 108829835, 108811918, 108833828, 108844140, 108852996, 108838802, 108843401, 108839517, 108859208, 108811994, 108848616, 108821853, 108846196, 108846210, 108806866, 108854608, 108861740, 108813454, 108863012, 108836550, 130498951; phospholipase D3/4: 108851737.
Phosphatidylethanolamine => Ethanolamine phosphate + 1,2-Diacyl-sn-glycerol. Phosphatidylethanolamine + H2O <=> 1,2-Diacyl-sn-glycerol + Ethanolamine phosphate (R02052, EC 3.1.4.3). Catalysed by phospholipase C: 108812142, 108863325, 108843000, 108849719, 108858009, 108805872, 130505897.
Ethanolamine phosphate => N-Methylethanolamine phosphate. S-Adenosyl-L-methionine + Ethanolamine phosphate <=> S-Adenosyl-L-homocysteine + N-Methylethanolamine phosphate (R02037, EC 2.1.1.103). Catalysed by phosphoethanolamine N-methyltransferase: 108805391, 108814299, 108839561, 108862712.
N-Methylethanolamine phosphate => Phosphodimethylethanolamine. S-Adenosyl-L-methionine + N-Methylethanolamine phosphate <=> S-Adenosyl-L-homocysteine + Phosphodimethylethanolamine (R06868, EC 2.1.1.103). Catalysed by phosphoethanolamine N-methyltransferase: 108805391, 108814299, 108839561, 108862712.
Phosphodimethylethanolamine => Choline phosphate. S-Adenosyl-L-methionine + Phosphodimethylethanolamine <=> S-Adenosyl-L-homocysteine + Choline phosphate (R06869, EC 2.1.1.103). Catalysed by phosphoethanolamine N-methyltransferase: 108805391, 108814299, 108839561, 108862712.
Phosphatidylethanolamine => 1-Acyl-sn-glycero-3-phosphoethanolamine. Phosphatidylethanolamine + H2O <=> 1-Acyl-sn-glycero-3-phosphoethanolamine + Fatty acid (R02053, EC 3.1.1.4). Catalysed by secretory phospholipase A2: 108857371; TAG lipase / steryl ester hydrolase / phospholipase A2 / LPA acyltransferase: 108818875, 108817991, 108817315, 108847525, 130506892.
sn-Glycero-3-phosphoethanolamine => Ethanolamine + sn-Glycerol 3-phosphate. sn-Glycero-3-phosphoethanolamine + H2O <=> Ethanolamine + sn-Glycerol 3-phosphate (R01470, EC 3.1.4.46). Catalysed by glycerophosphoryl diester phosphodiesterase: 108814481, 108814244, 108814245, 108809885, 108816311, 130497588; glycerophosphodiester phosphodiesterase: 108816246, 108827925, 108849352, 108811345.
1-Acyl-sn-glycero-3-phosphoethanolamine => Phosphatidylethanolamine. Phosphatidylethanolamine + CoA <=> 1-Acyl-sn-glycero-3-phosphoethanolamine + Acyl-CoA (R04480, EC 2.3.1.23). Catalysed by lysophospholipid acyltransferase: 108823434, 108851726, 130510572.
Phosphatidylethanolamine => 2-Acyl-sn-glycero-3-phosphoethanolamine. Phosphatidylethanolamine + H2O <=> 2-Acyl-sn-glycero-3-phosphoethanolamine + Fatty acid (R02054, EC 3.1.1.32). Catalysed by phospholipase A1: 108834649; phospholipase A1: 108815772, 108861908, 130501031.
2-Acyl-sn-glycero-3-phosphoethanolamine => sn-Glycero-3-phosphoethanolamine. 2-Acyl-sn-glycero-3-phosphoethanolamine + H2O <=> Fatty acid + sn-Glycero-3-phosphoethanolamine (R03417, EC 3.1.1.5). Catalysed by lysophospholipase II: 108809457, 108829538, 108857424, 108846919, 108805426, 130501909, 130507490, 130507588, 130509850, 108861376, 130512906.
Phosphatidylethanolamine => Phosphatidylserine. Phosphatidylethanolamine + L-Serine <=> Phosphatidylserine + Ethanolamine (R07376, EC 2.7.8.29). Catalysed by phosphatidylserine synthase 2: 108806457, 108821957.
CDP-diacylglycerol => Phosphatidylglycerophosphate. CDP-diacylglycerol + sn-Glycerol 3-phosphate <=> CMP + Phosphatidylglycerophosphate (R01801, EC 2.7.8.5). Catalysed by CDP-diacylglycerol---glycerol-3-phosphate 3-phosphatidyltransferase: 108805197, 108829002, 108843875, 108853465, 130509494.
Phosphatidylglycerophosphate => Phosphatidylglycerol. Phosphatidylglycerophosphate + H2O <=> Phosphatidylglycerol + Orthophosphate (R02029, EC 3.1.3.27). Catalysed by phosphatidylglycerophosphatase: 108818014.
Phosphatidylglycerol => 1,2-Diacyl-sn-glycerol + 1,2-Diacyl-sn-glycerol. Phosphatidylglycerol + H2O <=> 1,2-Diacyl-sn-glycerol + sn-Glycerol 3-phosphate (R02027, EC 3.1.4.3). Catalysed by phospholipase C: 108812142, 108863325, 108843000, 108849719, 108858009, 108805872, 130505897.
CDP-diacylglycerol + Phosphatidylglycerol => Cardiolipin. Phosphatidylglycerol + CDP-diacylglycerol <=> Cardiolipin + CMP (R02030, EC 2.7.8.41). Catalysed by cardiolipin synthase (CMP-forming): 108823374.
Monolysocardiolipin => Cardiolipin. Acyl-CoA + Monolysocardiolipin <=> CoA + Cardiolipin (R09037, EC 2.3.1.-). Catalysed by monolysocardiolipin acyltransferase: 108828097, 108861242, 108843493; lysocardiolipin and lysophospholipid acyltransferase: 108814798, 108818006, 108833169, 108861697.
CDP-diacylglycerol => 1-Phosphatidyl-D-myo-inositol. CDP-diacylglycerol + myo-Inositol <=> CMP + 1-Phosphatidyl-D-myo-inositol (R01802, EC 2.7.8.11). Catalysed by CDP-diacylglycerol--inositol 3-phosphatidyltransferase: 108836459, 108814123, 108821741, 130498819.
1-Acylglycerophosphoinositol => 1-Phosphatidyl-D-myo-inositol. Acyl-CoA + 1-Acylglycerophosphoinositol <=> CoA + 1-Phosphatidyl-D-myo-inositol (R09034, EC 2.3.1.-). Catalysed by lysocardiolipin and lysophospholipid acyltransferase: 108814798, 108818006, 108833169, 108861697; lysophospholipid acyltransferase: 108823434, 108851726, 130510572; lysophosphatidic acid acyltransferase / lysophosphatidylinositol acyltransferase: 108822287, 108830877, 108833211, 108805428, 108818201, 108820383, 108856286.
1-Acyl-sn-glycero-3-phosphoserine => Phosphatidylserine. Acyl-CoA + 1-Acyl-sn-glycero-3-phosphoserine <=> CoA + Phosphatidylserine (R09035, EC 2.3.1.-). Catalysed by lysophospholipid acyltransferase: 108823434, 108851726, 130510572.
1-Acyl-sn-glycero-3-phosphoglycerol => Phosphatidylglycerol. Acyl-CoA + 1-Acyl-sn-glycero-3-phosphoglycerol <=> CoA + Phosphatidylglycerol (R09036, EC 2.3.1.-). Catalysed by lysophosphatidylcholine acyltransferase / lyso-PAF acetyltransferase: 108846998, 108828567, 108844541, 108817452, 108855410, 130503464; lysocardiolipin and lysophospholipid acyltransferase: 108814798, 108818006, 108833169, 108861697; lysophospholipid acyltransferase: 108823434, 108851726, 130510572.
L-Serine => Ethanolamine. L-Serine <=> Ethanolamine + CO2 (R12757, EC 4.1.1.-). Catalysed by serine decarboxylase: 108862477, 108824322.

[Compounds on the reference map, across all species]
Acyl-CoA; L-Serine; Acetaldehyde; sn-Glycerol 3-phosphate; Glycerone phosphate; Choline; Phosphatidylcholine; Ethanolamine; CDP-diacylglycerol; CDP-choline; Phosphatidylglycerol; Ethanolamine phosphate; Phosphatidylethanolamine; Phosphatidate; CDP-glycerol; CDP-ethanolamine; Choline phosphate; sn-Glycerol 1-phosphate; 1,2-Diacyl-sn-glycerol; sn-Glycero-3-phosphocholine; 1-Acyl-sn-glycerol 3-phosphate; 1-Phosphatidyl-D-myo-inositol; N-Methylethanolamine phosphate; sn-Glycero-3-phosphoethanolamine; Phosphatidyl-N-methylethanolamine; Acetylcholine; Phosphatidylserine; Acylglycerone phosphate; 1-Acylglycerophosphoinositol; L-Serine-phosphoethanolamine; Phosphatidylglycerophosphate; 2-Acyl-sn-glycerol 3-phosphate; 1-Acyl-sn-glycero-3-phosphocholine; 2-Acyl-sn-glycero-3-phosphocholine; Phosphatidyl-N-dimethylethanolamine; 1-Acyl-sn-glycero-3-phosphoethanolamine; 3-(O-Geranylgeranyl)-sn-glycerol 1-phosphate; 2,3-Bis-(O-geranylgeranyl)-sn-glycerol 1-phosphate; 2-Acyl-sn-glycero-3-phosphoethanolamine; 2-Acyl-sn-glycero-3-phosphoserine; Aminoacyl-phosphatidylglycerol; Cardiolipin; Triethanolamine; Diethanolamine; Phosphodimethylethanolamine; CDP-2,3-bis-(O-geranylgeranyl)-sn-glycerol; 1-Acyl-sn-glycero-3-phosphoserine; 1-Acyl-sn-glycero-3-phosphoglycerol; Monolysocardiolipin; Diacylglycerylhomoserine; Diacylglyceryl-N,N,N-trimethylhomoserine; 2,3-Bis-(O-geranylgeranyl)-sn-glycero-1-phospho-L-serine; 2,3-Bis-(O-phytanyl)-sn-glycerol 1-phosphate; Heptaprenylglyceryl phosphate; Heptaprenylglycerol; Diacetylheptaprenylglycerol

Name of this pathway: Glycerophospholipid metabolism - Raphanus sativus (radish)
KEGG pathway rsz00564
Class: Metabolism > Lipid metabolism

[Modules complete in this genome]
Phosphatidylethanolamine (PE) biosynthesis, ethanolamine => PE (M00092)

[Related pathways]
Glycolysis / Gluconeogenesis; Glycine, serine and threonine metabolism; Glycerolipid metabolism; Inositol phosphate metabolism; Glycosylphosphatidylinositol (GPI)-anchor biosynthesis; Ether lipid metabolism; Pyruvate metabolism
